Organism: Streptacidiphilus jiangxiensis. Proteins placed by automatic annotation (unreviewed entries).

Sub-pathway: L-seryl-tRNA(Sec) from L-serine and tRNA(Sec)
Step 1 of 1: serine--tRNA ligase (EC 6.1.1.11). Genes: serS (SAMN05414137_103132, A0A1H7J472)
  tRNA(Sec) + L-serine + ATP = L-seryl-tRNA(Sec) + AMP + diphosphate + H(+) [RHEA:42580]
  tRNA(Ser) + L-serine + ATP = L-seryl-tRNA(Ser) + AMP + diphosphate + H(+) [RHEA:12292]

Pathway: selenocysteinyl-tRNA(Sec) biosynthesis (aminoacyl-trna biosynthesis) in Streptacidiphilus jiangxiensis.
